Organism: Winogradskyella eximia. Proteins placed by automatic annotation (unreviewed entries).

Member: tRNA-guanosine(34) preQ1 transglycosylase (EC 2.4.2.29). Genes: tgt (DFQ10_10715, A0A3D9H009)
  7-aminomethyl-7-carbaguanine + guanosine(34) in tRNA = 7-aminomethyl-7-carbaguanosine(34) in tRNA + guanine [RHEA:24104]
Member: S-adenosylmethionine:tRNA ribosyltransferase-isomerase (EC 2.4.99.17). Genes: queA (DFQ10_106159, A0A3D9H2X2)
  7-aminomethyl-7-carbaguanosine(34) in tRNA + S-adenosyl-L-methionine = epoxyqueuosine(34) in tRNA + adenine + L-methionine + 2 H(+) [RHEA:32155]
Member: epoxyqueuosine reductase (EC 1.17.99.6). Genes: queG (DFQ10_10338, A0A3D9H4C0)
  epoxyqueuosine(34) in tRNA + AH2 = queuosine(34) in tRNA + A + H2O [RHEA:32159]

Pathway: tRNA-queuosine biosynthesis (trna modification) in Winogradskyella eximia.
